Tnfrsf14
Organism: Rattus norvegicus (translated from human by orthology)
Evidence: text mining, prediction, high-throughput screens or automatic expansion of pathway diagrams; not curated as such by hand
Identifier: F7F4X8

Text-mined or predicted regulation:
A0A8I5ZMQ8 regulates transcription of Tnfrsf14 [PAZAR, DoRothEA confidence D; PMID 20219941, 21795385]
E2f4 regulates transcription of Tnfrsf14 [PAZAR, DoRothEA confidence D; PMID 21247883]
Ets1 regulates transcription of Tnfrsf14 [PAZAR, DoRothEA confidence D; PMID 20019798]
Hnf4a regulates transcription of Tnfrsf14 [PAZAR, DoRothEA confidence D; PMID 21646355]
Mitf regulates transcription of Tnfrsf14 [PAZAR, DoRothEA confidence D; PMID 21258399]
Transcription factors without a cited paper, each regulates transcription of Tnfrsf14: A6KC47, Egr1, Fos, Spi1, Tfap2c, Zfp263 [PAZAR, DoRothEA confidence D]; Ebf1 [ENCODE-proximal]; Thap1 [ReMap, DoRothEA confidence D]